Organism: Nitrosomonas europaea ATCC 19718, genome GCF_000009145.1 (Betaproteobacteria); 4 of 6 orthologous groups of one pathway present.

- GdhA, Glutamate dehydrogenase (COG0334; EC 1.4.1.2;EC 1.4.1.4): ALW85_RS08435 (WP_011112180.1, 447 aa)
  L-glutamate + NAD(+) + H2O = 2-oxoglutarate + NH4(+) + NADH + H(+); L-glutamate + NADP(+) + H2O = 2-oxoglutarate + NH4(+) + NADPH + H(+)
- GlnA, Glutamine synthetase (COG0174; EC 6.3.1.2): ALW85_RS02665 (WP_041357029.1, 461 aa)
  L-glutamate + NH4(+) + ATP = L-glutamine + ADP + phosphate + H(+)
- GltB2, Glutamate synthase domain 2 (COG0069; EC 1.4.1.13): ALW85_RS11075 (WP_011112625.1, 497 aa)
  2 L-glutamate + NADP(+) = L-glutamine + 2-oxoglutarate + NADPH + H(+)
- GltD, NADPH-dependent glutamate synthase small chain (COG0493; EC 1.4.1.13): ALW85_RS04490 (WP_234988975.1, 1148 aa)
  2 L-glutamate + NADP(+) = L-glutamine + 2-oxoglutarate + NADPH + H(+)
Not found in this genome: GltB1 (COG0067), GltB3 (COG0070)

Pathway or system: Glutamine biosynthesis.
